Organism: Fragaria vesca
Source: MapMan bin assignment (PLAZA 5.0)

Genes assigned to this bin (1):
- FvH4_4g33860

MapMan bin: RNA biosynthesis > RNA polymerase II-dependent transcription > transcription co-activation > MEDIATOR complex > tail module > component MED23
Identifier: 15.3.4.4.3.7
Parent bin: RNA biosynthesis > RNA polymerase II-dependent transcription > transcription co-activation > MEDIATOR complex > tail module
